Target: Pla2g4e
Organism: Rattus norvegicus (translated from human by orthology)
Identifier: F1LPY6

Regulation collected from pathway and interaction resources:
Signalling regulators without a cited paper, each activates Pla2g4e: Mapk1, Mapk3, Plcg1, Plcg2 [Wang]
Foxp3 regulates transcription of Pla2g4e [HTRIdb; PMID 20554955]